MapMan bin: Protein biosynthesis > ribosome biogenesis > rRNA biosynthesis > ITS2 rRNA removal
Species: Sequoiadendron giganteum
Database: MapMan bin assignment (PLAZA 5.0)
Identifier: 17.1.1.9
Parent bin: Protein biosynthesis > ribosome biogenesis > rRNA biosynthesis
Child terms with annotated genes: Protein biosynthesis > ribosome biogenesis > rRNA biosynthesis > ITS2 rRNA removal > pre-rRNA cleavage factor (LAS1) (1); Protein biosynthesis > ribosome biogenesis > rRNA biosynthesis > ITS2 rRNA removal > polynucleotide kinase (GRC3) (1); Protein biosynthesis > ribosome biogenesis > rRNA biosynthesis > ITS2 rRNA removal > rRNA processing factor (APUM24) (1)

Protein biosynthesis > ribosome biogenesis > rRNA biosynthesis > ITS2 rRNA removal > pre-rRNA cleavage factor (LAS1) (1):
SEGI_04037

Protein biosynthesis > ribosome biogenesis > rRNA biosynthesis > ITS2 rRNA removal > polynucleotide kinase (GRC3) (1):
SEGI_00948

Protein biosynthesis > ribosome biogenesis > rRNA biosynthesis > ITS2 rRNA removal > rRNA processing factor (APUM24) (1):
SEGI_16207
